One subsystem of Gut microbiome atlas model msp_0290, a genome-scale metabolic model of Anaeromassilibacillus sp. Marseille-P3876 (metagenomic species pangenome msp_0290): 9 reactions.
The model file names no subsystems; reactions are grouped by the subsystem or pathway that their identifiers have in BiGG, VMH, KEGG or MetaCyc, so a group may be only a fragment of its pathway.

- NAD + Sorbitol <=> NADH + H+ + D-Fructose in the cytosol. D-Glucitol:NAD+ 2-oxidoreductase (EC 1.1.1.14, 1.1.1.15), no gene assigned.
- H+ + D-Fructose + Protein N-pros-phosphohistidine => D-fructose-1-phosphate + Protein histidine in the cytosol. Protein-N(pai)-phosphohistidine:sugar N(pai)-phosphotransferase (EC 2.7.1.69), no gene assigned.
- ATP + D-fructose-1-phosphate => ADP + D-fructose-1,6-bisphosphate in the cytosol. ATP:D-fructose-1-phosphate 6-phosphotransferase (EC 2.7.1.56), no gene assigned.
- D-fructose-1-phosphate => Glycerone-phosphate + D-Glyceraldehyde in the cytosol. D-Fructose 1-phosphate D-glyceraldehyde-3-phosphate-lyase (EC 4.1.2.13), no gene assigned.
- L-Fucose <=> L-Fuculose in the cytosol. L-Fucose ketol-isomerase (EC 5.3.1.25), no gene assigned.
- H+ + D-Mannose + Protein N-pros-phosphohistidine => D-mannose-6-phosphate + Protein histidine in the cytosol. Protein-N(pai)-phosphohistidine:sugar N(pai)-phosphotransferase (EC 2.7.1.69), no gene assigned.
- D-mannose-6-phosphate <=> D-Mannose1-phosphate in the cytosol. D-Mannose 6-phosphate 1,6-phosphomutase (EC 5.4.2.8), no gene assigned.
- GTP + D-Mannose1-phosphate <=> PPi + GDP-mannose in the cytosol. GTP:alpha-D-mannose-1-phosphate guanylyltransferase (EC 2.7.7.13), no gene assigned.
- GDP-mannose => H2O + GDP-4-dehydro-D-rhamnose in the cytosol. GDPmannose 4,6-hydro-lyase (EC 4.2.1.47), no gene assigned.

Subsystem: Fructose and mannose metabolism